Lipoate biosynthesis in Flavisolibacter tropicus LCS9

Genome GCF_001644645.1 (Bacteroidota); 2 of 3 orthologous groups present.

- LipA, Lipoate synthase (COG0320; EC 2.8.1.8): SY85_RS02440 (WP_066401637.1, 309 aa)
- LipB, Lipoate-protein ligase B (COG0321; EC 2.3.1.181): SY85_RS06550 (WP_066402628.1, 240 aa)
Not found in this genome: LplA (COG0095)
